Organism: Poriferisphaera corsica. Proteins placed by automatic annotation (unreviewed entries).

Sub-pathway: L-threonine from L-aspartate
Step 1 of 5: aspartate kinase (EC 2.7.2.4). Genes: yclM (KS4_24710, A0A517YW13)
  L-aspartate + ATP = 4-phospho-L-aspartate + ADP [RHEA:23776]
Step 2 of 5: aspartate-semialdehyde dehydrogenase (EC 1.2.1.11). Genes: asd2 (KS4_11460, A0A517YSB3)
  L-aspartate 4-semialdehyde + phosphate + NADP(+) = 4-phospho-L-aspartate + NADPH + H(+) [RHEA:24284]
Step 3 of 5: homoserine dehydrogenase (EC 1.1.1.3). Genes: hom (KS4_18690, A0A517YUB0)
  L-homoserine + NADP(+) = L-aspartate 4-semialdehyde + NADPH + H(+) [RHEA:15761]
Step 5 of 5: threonine synthase (EC 4.2.3.1). Genes: thrC (KS4_09630, A0A517YRS0)
  O-phospho-L-homoserine + H2O = L-threonine + phosphate [RHEA:10840]

Pathway: L-threonine biosynthesis (amino-acid biosynthesis) in Poriferisphaera corsica.
